Organism: Thermococcus barossii. Proteins placed by automatic annotation (unreviewed entries).

Sub-pathway: L-homocysteine from S-adenosyl-L-homocysteine
Step 1 of 1: adenosylhomocysteinase (EC 3.13.2.1). Genes: ahcY (A3L01_06565, A0A2Z2MJW3)
  S-adenosyl-L-homocysteine + H2O = L-homocysteine + adenosine [RHEA:21708]

Pathway: L-homocysteine biosynthesis (amino-acid biosynthesis) in Thermococcus barossii.
